Organism: Labedaea rhizosphaerae. Proteins placed by automatic annotation (unreviewed entries).

Sub-pathway: L-homocysteine from S-adenosyl-L-homocysteine
Step 1 of 1: adenosylhomocysteinase (EC 3.13.2.1). Genes: ahcY (EV186_106118, A0A4R6S3D5)
  S-adenosyl-L-homocysteine + H2O = L-homocysteine + adenosine [RHEA:21708]

Pathway: L-homocysteine biosynthesis (amino-acid biosynthesis) in Labedaea rhizosphaerae.
